Siroheme biosynthesis in Faunimonas pinastri

Class: Porphyrin-containing compound metabolism. Proteins placed by automatic annotation (unreviewed entries).

Sub-pathway: sirohydrochlorin from precorrin-2
Step 1 of 1: precorrin-2 dehydrogenase (EC 1.3.1.76). Genes: SAMN05216548_11248 (A0A1H9LXC5)
  precorrin-2 + NAD(+) = sirohydrochlorin + NADH + 2 H(+) [RHEA:15613]

Not placed at a step:
Other members. Genes: SAMN05216548_11272 (A0A1H9LYX3)
